L-valine biosynthesis in Niastella caeni

Class: Amino-acid biosynthesis. Proteins placed by automatic annotation (unreviewed entries).

Sub-pathway: L-valine from pyruvate
Step 1 of 4: acetolactate synthase (EC 2.2.1.6). Genes: ilvN (FAM09_02155, A0A4S8HZ29), ilvB (FAM09_02165, A0A4S8I3R9)
  2 pyruvate + H(+) = (2S)-2-acetolactate + CO2 [RHEA:25249]
Step 3 of 4: dihydroxy-acid dehydratase (EC 4.2.1.9). Genes: ilvD (FAM09_02170, A0A4S8HYS0)
  (2R,3R)-2,3-dihydroxy-3-methylpentanoate = (S)-3-methyl-2-oxopentanoate + H2O [RHEA:27694]
  (2R)-2,3-dihydroxy-3-methylbutanoate = 3-methyl-2-oxobutanoate + H2O [RHEA:24809]
Step 4 of 4: branched-chain-amino-acid transaminase (EC 2.6.1.42). Genes: ilvE (FAM09_02175, A0A4S8I2N3)
  L-leucine + 2-oxoglutarate = 4-methyl-2-oxopentanoate + L-glutamate [RHEA:18321]
  L-isoleucine + 2-oxoglutarate = (S)-3-methyl-2-oxopentanoate + L-glutamate [RHEA:24801]
  L-valine + 2-oxoglutarate = 3-methyl-2-oxobutanoate + L-glutamate [RHEA:24813]
Step 4 of 4: branched-chain-amino-acid transaminase (EC 2.6.1.42). Genes: FAM09_19580 (A0A4S8HPB7)
  L-leucine + 2-oxoglutarate = 4-methyl-2-oxopentanoate + L-glutamate [RHEA:18321]
  L-valine + 2-oxoglutarate = 3-methyl-2-oxobutanoate + L-glutamate [RHEA:24813]
  L-isoleucine + 2-oxoglutarate = (S)-3-methyl-2-oxopentanoate + L-glutamate [RHEA:24801]
Step 4 of 4: branched-chain-amino-acid transaminase (EC 2.6.1.42). Genes: FAM09_07830 (A0A4S8HVX7)
  L-isoleucine + 2-oxoglutarate = (S)-3-methyl-2-oxopentanoate + L-glutamate [RHEA:24801]
  L-valine + 2-oxoglutarate = 3-methyl-2-oxobutanoate + L-glutamate [RHEA:24813]
  L-leucine + 2-oxoglutarate = 4-methyl-2-oxopentanoate + L-glutamate [RHEA:18321]

Not placed at a step:
Other members. Genes: ilvC (FAM09_02150, A0A4S8I173)
